# Protein homeostasis > protein quality control

Organism: Zea mays
Source: MapMan bin assignment (MapMan store resource 537)

Protein homeostasis > protein quality control > ER Quality Control (ERQC) machinery (30):
LOC103630125 LOC103647314 LOC100273288 LOC100281415 LOC103629632 LOC100191694 LOC103627875 LOC100282939 LOC100217188 LOC103635449 LOC100279899 LOC100381538 LOC100284622 LOC100283947 Zm00001d040941 LOC100282148 LOC103626279 Zm00001d014460 LOC103653979 LOC103627708 LOC103630059 LOC100383011 LOC103625854 LOC100285213 LOC542732
LOC100282405 LOC542421 LOC100193961 LOC100382232 LOC103647347

Protein homeostasis > protein quality control > ribosome-associated chaperone activities (17):
LOC100383616 LOC103646599 LOC100217069 LOC100281031 LOC100422791 LOC103640894 LOC103648739 LOC100277078 LOC100193616 LOC103640901 LOC105667212 LOC100282564 LOC100282781 LOC100284372 LOC100281315 Zm00001d047099 Zm00001d047097

Protein homeostasis > protein quality control > mitochondrial Hsp70 chaperone system (9):
- LOC100191408 (uncharacterized LOC100191408)
- LOC100272350 (uncharacterized LOC100272350)
- LOC100272696 (grpE protein-like protein)
- LOC100282679 (uncharacterized LOC100282679)
- LOC100285374 (heat shock 70 kDa protein)
- LOC100286241 (heat shock 70 kDa protein)
- LOC100304399 (uncharacterized LOC100304399)
- LOC103629395 (chaperone protein dnaJ 1, mitochondrial-like)
- LOC103637869 (chaperone protein dnaJ 1, mitochondrial)

Protein homeostasis > protein quality control > plastidial Hsp70 chaperone system (13):
LOC100191825 LOC103641303 LOC100382361 LOC103625973 LOC100280316 LOC103650436 LOC100284812 LOC100382193 LOC103648642 LOC100217168 LOC100286168 LOC100280354 LOC103641649

Protein homeostasis > protein quality control > cytosolic  Hsp70 chaperone system (48):
LOC103639869, Zm00001d045103, LOC100284440, LOC100279983, LOC100384516, LOC100501536, LOC100282636, LOC100273210, LOC100191212, LOC100281806, LOC100282967, LOC100382308, LOC100273657, LOC100191411, LOC100381679, LOC100382437, LOC100193031, Zm00001d035816, LOC100272911, LOC103636214, LOC103640467, Zm00001d004840, LOC100281106, LOC100216704, LOC100192576,
LOC100282723, LOC100283703, LOC103627814, Zm00001d006173, LOC103645928, LOC103635762, LOC103650526, LOC100275241, LOC103651028, LOC109942943, LOC100281706, LOC100284051, LOC111590895, LOC103641254, LOC100276280, Zm00001d006230, LOC103639924, LOC100283585, LOC100280475, LOC100282737, LOC100274023, LOC100194306, LOC100280317

Protein homeostasis > protein quality control > Hsp90 chaperone system (23):
LOC100196928, LOC100272368, LOC100272917, LOC100279926, LOC100279992, LOC100282216, LOC100282592, LOC100282649, LOC100282745, LOC100285108, LOC100285569, LOC100286003, LOC100383793, LOC100384473, LOC100384478, LOC100501647, LOC100856929, LOC103629136, LOC103635538, LOC103636097, LOC103639761, LOC103647533, Zm00001d018331

Protein homeostasis > protein quality control > Hsp60 chaperone system (21):
LOC100191248 LOC100193174 LOC100272259 LOC100273606 LOC100280498 LOC100281701 LOC100282681 LOC100381273 LOC100383971 LOC103629384 LOC103630297 LOC103630477 LOC103633537 LOC103645976 LOC103647460 LOC103647892 LOC542185 LOC542707 LOC542736 Zm00001d005373 Zm00001d019958

Protein homeostasis > protein quality control > smallHsp holdase chaperone activities (22):
LOC100274593 LOC100283239 LOC542602 LOC100383105 LOC100282088 LOC542293 LOC100278747 LOC542576 LOC100280576 LOC100037778 LOC100275360 LOC100284139 LOC100284772 LOC103634220 LOC103633231 LOC100191598 LOC103639183 LOC100191552 LOC100286044 LOC100283766 LOC103634805 LOC542723

Identifier: 19.1
Parent bin: Protein homeostasis
Child terms with annotated genes: Protein homeostasis > protein quality control > ER Quality Control (ERQC) machinery (30); Protein homeostasis > protein quality control > ribosome-associated chaperone activities (17); Protein homeostasis > protein quality control > mitochondrial Hsp70 chaperone system (9); Protein homeostasis > protein quality control > plastidial Hsp70 chaperone system (13); Protein homeostasis > protein quality control > cytosolic  Hsp70 chaperone system (48); Protein homeostasis > protein quality control > Hsp90 chaperone system (23); Protein homeostasis > protein quality control > Hsp60 chaperone system (21); Protein homeostasis > protein quality control > smallHsp holdase chaperone activities (22)
